Glycerol degradation via glycerol kinase pathway in Zobellella endophytica

Class: Polyol metabolism. Proteins placed by automatic annotation (unreviewed entries).

Sub-pathway: sn-glycerol 3-phosphate from glycerol
Step 1 of 1: glycerol kinase (EC 2.7.1.30). Genes: glpK (C7H85_02825, A0A2P7RC27)
  glycerol + ATP = sn-glycerol 3-phosphate + ADP + H(+) [RHEA:21644]
